2290935.3 (emmamglass/ProbioticsAndWomensHealth): Riboflavin metabolism
Organism: Parabacteroides acidifaciens
10 reactions and 11 genes.
The model file names no subsystems; reactions are grouped by the subsystem or pathway that their identifiers have in BiGG, VMH, KEGG or MetaCyc, so a group may be only a fragment of its pathway.
Gene identifiers with a prefix, such as parc:CI960_01630, appear to be sequence matches in KEGG and can belong to other species.

- 5-Amino-6--5-phosphoribitylaminouracil + NADP ⇌ NADPH + H+ + 5-Amino-6--5-phosphoribosylaminouracil in the cytosol. 5-Amino-6-(5-Phosphoribitylamino)Uracil:Nadp+ 1'-Oxidoreductase (EC 1.1.1.193), encoded by parc:CI960_01630.
- H2O + 5-Amino-6--5-phosphoribitylaminouracil → 4--1-D-Ribitylamino-5-aminouracil + Phosphate in the cytosol. 5-amino-6-(5-phosphoribitylamino)uracil phosphatase (EC 3.1.3.-, 3.1.3.104), encoded by erm:EYR00_04730 or parc:CI960_12465 or vpn:A21D_02729.
- 4--1-D-Ribitylamino-5-aminouracil + 3-4-dihydroxy-2-butanone4-phosphate → 6-7-Dimethyl-8--1-D-ribityllumazine + 2 H2O + Phosphate + H+ in the cytosol. 5-amino-6-(D-ribitylamino)uracil butanedionetransferase (EC 2.5.1.78), encoded by pdi:BDI_0200.
- H+ + 2 6-7-Dimethyl-8--1-D-ribityllumazine → Riboflavin + 4--1-D-Ribitylamino-5-aminouracil in the cytosol. 6,7-Dimethyl-8-(1-D-ribityl)lumazine:6,7-dimethyl-8-(1-D-ribityl) (EC 2.5.1.9), encoded by parc:CI960_05265.
- ATP + Riboflavin ⇌ ADP + FMN in the cytosol. ATP:riboflavin 5'-phosphotransferase (EC 2.7.1.26), encoded by pdi:BDI_3100 or sbr:SY1_23010.
- H2O + FMN → Riboflavin + Phosphate + H+ in the cytosol. Fmn Hydrolase (EC 3.1.3.-, 3.1.3.102, 3.1.3.2), encoded by erm:EYR00_04730 or fae:FAES_3712 or ica:Intca_2881.
- ATP + FMN → PPi + FAD in the cytosol. ATP:FMN adenylyltransferase (EC 2.7.7.2), encoded by pdi:BDI_3100 or sbr:SY1_23010.
- D-Ribulose5-phosphate → 3-4-dihydroxy-2-butanone4-phosphate + Formate + H+ in the cytosol. 3,4-Dihydroxy-2-butanone 4-phosphate synthase (EC 4.1.99.12), encoded by pdi:BDI_3492.
- 3 H2O + GTP → PPi + Formate + 3 H+ + 2,5-Diamino-6-(5'-phosphoribosylamino)-4-pyrimidineone in the cytosol. GTP 7,8-8,9-dihydrolase (diphosphate-forming) (EC 3.5.4.25), encoded by pdi:BDI_3492.
- 2,5-Diamino-6-(5'-phosphoribosylamino)-4-pyrimidineone + H2O + H+ → 5-Amino-6--5-phosphoribosylaminouracil + NH3 in the cytosol. 2,5-Diamino-6-hydroxy-4-(5-phosphoribosylamino)-pyrimidine 2-aminohydrolase (EC 3.5.4.26), encoded by parc:CI960_01630.